choline biosynthesis I

Organism: Zea mays NC350
Source: MaizeGDB_E2P2_NC350 E2P2 pathway table (computationally predicted pathway/genome database)

Reactions in order:
1. H+ + L-serine => ethanolamine + CO2 (EC 4.1.1; RXN-5641)
   no enzyme is linked to this step in the database
2. ethanolamine + ATP => H+ + O-phosphoethanolamine + ADP (EC 2.7.1.82; ETHANOLAMINE-KINASE-RXN)
   enzyme: ethanolamine kinase, encoded by Zm00036ab027860, Zm00036ab103030, Zm00036ab158840, Zm00036ab303050, Zm00036ab323790, Zm00036ab340680, Zm00036ab347900, Zm00036ab437220
3. S-adenosyl-L-methionine + O-phosphoethanolamine => H+ + S-adenosyl-L-homocysteine + N-methylethanolamine phosphate (EC 2.1.1.103; 2.1.1.103-RXN)
   enzyme: phosphoethanolamine N-methyltransferase, encoded by Zm00036ab042690, Zm00036ab042730, Zm00036ab047500, Zm00036ab152010, Zm00036ab159880, Zm00036ab227240, Zm00036ab229090, Zm00036ab303750, Zm00036ab351770, Zm00036ab356500, Zm00036ab371930, Zm00036ab378690
4. S-adenosyl-L-methionine + N-methylethanolamine phosphate => H+ + N-dimethylethanolamine phosphate + S-adenosyl-L-homocysteine (EC 2.1.1.103; RXN-5642)
   no enzyme is linked to this step in the database
5. S-adenosyl-L-methionine + N-dimethylethanolamine phosphate => H+ + phosphocholine + S-adenosyl-L-homocysteine (EC 2.1.1.103; RXN-5643)
   no enzyme is linked to this step in the database
6. phosphocholine + H2O => choline + phosphate (EC 3.1.3.75; RXN-5647; location: periplasm (sensu Gram-negative Bacteria))
   enzyme: phosphoethanolamine/phosphocholine phosphatase, encoded by Zm00036ab245700

Genes (21): Zm00036ab027860, Zm00036ab103030, Zm00036ab158840, Zm00036ab303050, Zm00036ab323790, Zm00036ab340680, Zm00036ab347900, Zm00036ab437220, Zm00036ab042690, Zm00036ab042730, Zm00036ab047500, Zm00036ab152010, Zm00036ab159880, Zm00036ab227240, Zm00036ab229090, Zm00036ab303750, Zm00036ab351770, Zm00036ab356500, Zm00036ab371930, Zm00036ab378690, Zm00036ab245700

Identifier: PWY-3385
Pathway class: Choline Biosynthesis
Linked pathways: phosphocholine -> choline biosynthesis III; choline -> glycine betaine biosynthesis III (plants)
Evidence in the reference record: computational
References: PMID 7748903

Summary (from the reference record of this pathway):
General information: Choline is a fundamental metabolite in plants because of its contribution to the synthesis of the membrane phospholipid phosphatidylcholine, which accounts for 40 to 60% of lipids in non-plastid plant membranes [PMID 12215503]. Choline is also a precursor for the formation of glycine betaine (glycine betaine biosynthesis III (plants)) in certain plants such as spinach, where this osmoprotectant is accumulated and confers also tolerance to salinity, drought, and other environmental stresses. In addition choline has been recognized as an essential nutrient for humans [PMID 11481443]. The choline biosynthetic pathway enables plants to decouple choline synthesis from lipid metabolism (Kennedy pathway - diacylglycerol and triacylglycerol biosynthesis) and provides them with the metabolic flexibility to adapt to environmental conditions where large and variable amounts of choline are beneficial for survival [PMID 11461929]. Pathway information: The first step in choline biosynthesis is the direct decarboxylation of serine to ethanolamine [PMID 11461929], which is catalyzed by a serine decarboxylase unique to plants [PMID 14634155]. Ethanolamine is widely recognized as the entrance compound to choline biosynthesis. The synthesis of choline from ethanolamine may take place at three parallel pathways, where three consecutive N-methylation steps are carried out either on free bases, phospho-bases, or phosphatidyl-bases [PMID 11481443]. Although choline biosynthesis accommodates different pathways in plants, most of them share the enzymatic step forming phosphoethanolamine. The N-methylation, catalyzed by the phosphoethanolamine N-methyltransferase (PEAMT), is considered to be the committing step exerting a major control over flux throughout the pathway. It has been demonstrated that the PEAMT of spinach catalyzes all three N-methylations necessary to yield phosphocholine. The confirmed intermediates of this pathway have been determined as monomethyl- and dimethylphosphoethanolamine [PMID 10799484]. However, Weretilnyk and coworkers [PMID 12228655] argued that the N-methylation of those three steps may be exercised by two different enzymes as they found a different behavior of the enzyme(s) in response to different light settings. The pathway displayed (methylation pathway) represents the main biosynthetic route as found in the chenopods family. The N-methylation may also occur species-specific on the free-base level or the phosphatidyl-base level as shown for soybean, castor bean and barley. Consequently, it has been assumed that the reactions embedded in the nucleotide and methylation pathways may be two characteristics of one overall phosphoaminoalcohol pathway for the formation of phosphatidylcholine in plants. The further metabolic fate of phosphocholine is also species-specific. Phosphocholine can either be directly dephosphorylated to release choline as observed in spinach [PMID 12232019] or incorporated into phosphatidylcholine with the subsequent release of choline, as in tobacco [PMID 10806254]. It has also been suggested that the hydrolization of sinapine yielding sinapic acid and cholin (sinapate ester biosynthesis) may contribute to the content of free choline in plants. The biosynthesis of choline appears to be regulated by a feedback response of phosphocholine inhibiting its own synthesis by decreasing N-methyltransferase (PEAMT) activities involved in the pathway [PMID 10799484]. Pre-growth of carrot and soybean suspension cells as well as Lemna paucicostata in choline enriched culture medium caused a significant decrease of methylated derivatives of phosphoethanolamine. In contrast, the activity of PEAMT was considerably increased when plants were exposed to salt stress [PMID 10799484] [PMID 12232019], which is consistent with the high demand for choline as osmoprotectant precursor in such plants.
